Protein modification > acetylation > NatA N-terminal acetylase complex > catalytic component NAA10
Aegilops tauschii, MapMan bin assignment (PLAZA 5.0)

Identifier: 18.2.1.1
Parent bin: Protein modification > acetylation > NatA N-terminal acetylase complex

Genes assigned to this bin (1):
- AET2Gv21168100
